# Terpenoid backbone biosynthesis - Maribacter sp. HTCC2170
KEGG pathway fbc00900
Organism: Maribacter sp. HTCC2170 (Prokaryotes > Bacteria > Bacteroidota > Maribacter)
Genes are placed on KEGG's reference pathway by orthology. The organism may not use every step.
Class: Metabolism > Metabolism of terpenoids and polyketides

Terpenoids, also known as isoprenoids, are a large class of natural products consisting of isoprene (C5) units. There are two biosynthetic pathways, the mevalonate pathway and the non-mevalonate pathway or the MEP/DOXP pathway, for the terpenoid building blocks: isopentenyl diphosphate (IPP) and dimethylallyl diphosphate (DMAPP). The action of prenyltransferases then generates higher-order building blocks: geranyl diphosphate (GPP), farsenyl diphosphate (FPP), and geranylgeranyl diphosphate (GGPP), which are the precursors of monoterpenoids (C10), sesquiterpenoids (C15), and diterpenoids (C20), respectively. Condensation of these building blocks gives rise to the precursors of sterols (C30) and carotenoids (C40). The MEP/DOXP pathway is absent in higher animals and fungi, but in green plants the MEP/DOXP and mevalonate pathways co-exist in separate cellular compartments. The MEP/DOXP pathway, operating in the plastids, is responsible for the formation of essential oil monoterpenes and linalyl acetate, some sesquiterpenes, diterpenes, and carotenoids and phytol. The mevalonate pathway, operating in the cytosol, gives rise to triterpenes, sterols, and most sesquiterpenes.

## C10-C20 isoprenoid biosynthesis, bacteria (module M00364, complete in this genome)
Step 1: Dimethylallyl diphosphate + Isopentenyl diphosphate => Geranyl diphosphate. Dimethylallyl diphosphate + Isopentenyl diphosphate <=> Diphosphate + Geranyl diphosphate (R01658, EC 2.5.1.1). Catalysed by geranylgeranyl diphosphate synthase, type II: FB2170_04750.
Step 2: Geranyl diphosphate + Isopentenyl diphosphate => trans,trans-Farnesyl diphosphate. Geranyl diphosphate + Isopentenyl diphosphate <=> Diphosphate + trans,trans-Farnesyl diphosphate (R02003, EC 2.5.1.10). Catalysed by geranylgeranyl diphosphate synthase, type II: FB2170_04750.
Step 3: trans,trans-Farnesyl diphosphate + Isopentenyl diphosphate => Geranylgeranyl diphosphate. trans,trans-Farnesyl diphosphate + Isopentenyl diphosphate <=> Diphosphate + Geranylgeranyl diphosphate (R02061, EC 2.5.1.29). Catalysed by geranylgeranyl diphosphate synthase, type II: FB2170_04750.

## C5 isoprenoid biosynthesis, mevalonate pathway (module M00095, partly present)
Step 1: Acetyl-CoA <=> Acetoacetyl-CoA. 2 Acetyl-CoA <=> CoA + Acetoacetyl-CoA (R00238, EC 2.3.1.9). Catalysed by acetyl-CoA C-acetyltransferase: FB2170_15078.
Step 2: Acetoacetyl-CoA + Acetyl-CoA => (S)-3-Hydroxy-3-methylglutaryl-CoA. Reaction R01978. No gene is listed for this step.
Step 3: (S)-3-Hydroxy-3-methylglutaryl-CoA => (R)-Mevalonate. Reaction R02082. No gene is listed for this step.
Step 4: (R)-Mevalonate => (R)-5-Phosphomevalonate. ATP + (R)-Mevalonate <=> ADP + (R)-5-Phosphomevalonate (R02245, EC 2.7.1.36). Catalysed by mevalonate kinase: FB2170_08219.
Step 5: (R)-5-Phosphomevalonate => (R)-5-Diphosphomevalonate. Reaction R03245. No gene is listed for this step.
Step 6: (R)-5-Diphosphomevalonate => Isopentenyl diphosphate. ATP + (R)-5-Diphosphomevalonate <=> ADP + Orthophosphate + Isopentenyl diphosphate + CO2 (R01121, EC 4.1.1.33). Catalysed by diphosphomevalonate decarboxylase: FB2170_08214.
Step 7: Isopentenyl diphosphate <=> Dimethylallyl diphosphate (R01123, EC 5.3.3.2). Catalysed by isopentenyl-diphosphate Delta-isomerase: FB2170_16116.

## Further reactions
* (S)-3-Hydroxy-3-methylglutaryl-CoA <=> (R)-Mevalonate. (R)-Mevalonate + CoA + 2 NAD+ <=> (S)-3-Hydroxy-3-methylglutaryl-CoA + 2 NADH + 2 H+ (R02081, EC 1.1.1.88). Catalysed by hydroxymethylglutaryl-CoA reductase: FB2170_08454.
* D-Glyceraldehyde 3-phosphate + Pyruvate <=> 1-Deoxy-D-xylulose 5-phosphate. Pyruvate + D-Glyceraldehyde 3-phosphate <=> 1-Deoxy-D-xylulose 5-phosphate + CO2 (R05636, EC 2.2.1.7). Catalysed by 1-deoxy-D-xylulose-5-phosphate synthase: FB2170_04810.
* trans,trans-Farnesyl diphosphate => di-trans,poly-cis-Undecaprenyl diphosphate. trans,trans-Farnesyl diphosphate + 8 Isopentenyl diphosphate <=> di-trans,poly-cis-Undecaprenyl diphosphate + 8 Diphosphate (R06447, EC 2.5.1.31). Catalysed by undecaprenyl diphosphate synthase: FB2170_02730.
* trans,trans-Farnesyl diphosphate => all-trans-Octaprenyl diphosphate. trans,trans-Farnesyl diphosphate + 5 Isopentenyl diphosphate <=> all-trans-Octaprenyl diphosphate + 5 Diphosphate (R09248, EC 2.5.1.90). Catalysed by octaprenyl-diphosphate synthase: FB2170_17041.
* S-Farnesyl protein => Protein C-terminal S-farnesyl-L-cysteine. S-Farnesyl protein + H2O <=> Protein C-terminal S-farnesyl-L-cysteine + Peptide (R09845, EC 3.4.24.84). Catalysed by STE24 endopeptidase: FB2170_09331.

## Compounds on the reference map, across all species
Pyruvate; Acetyl-CoA; D-Glyceraldehyde 3-phosphate; Isopentenyl diphosphate; Dimethylallyl diphosphate; Acetoacetyl-CoA; Geranyl diphosphate; Geranylgeranyl diphosphate; (S)-3-Hydroxy-3-methylglutaryl-CoA; (R)-Mevalonate; trans,trans-Farnesyl diphosphate; (R)-5-Phosphomevalonate; (2E,6E)-Farnesol; (R)-5-Diphosphomevalonate; all-trans-Hexaprenyl diphosphate; cis-1,4-Polyisoprene; 2-trans,6-trans-Farnesal; all-trans-Nonaprenyl diphosphate; all-trans-Octaprenyl diphosphate; all-trans-Heptaprenyl diphosphate; all-trans-Pentaprenyl diphosphate; Protein C-terminal S-farnesyl-L-cysteine; di-trans,poly-cis-Undecaprenyl diphosphate; Protein C-terminal S-farnesyl-L-cysteine methyl ester; Phytyl diphosphate; ditrans,polycis-Polyprenyl diphosphate; Polyprenol; 2-C-Methyl-D-erythritol 4-phosphate; 4-(Cytidine 5'-diphospho)-2-C-methyl-D-erythritol; 2-Phospho-4-(cytidine 5'-diphospho)-2-C-methyl-D-erythritol; 1-Deoxy-D-xylulose 5-phosphate; 2-C-Methyl-D-erythritol 2,4-cyclodiphosphate; 1-Hydroxy-2-methyl-2-butenyl 4-diphosphate; Isoprene; 2-cis,6-trans-Farnesyl diphosphate; all-trans-Decaprenyl diphosphate; trans,octacis-Decaprenyl diphosphate; Farnesylcysteine; 2-cis,6-cis-Farnesyl diphosphate; tritrans,heptacis-Undecaprenyl diphosphate; trans,polycis-Polyprenyl diphosphate; S-Farnesyl protein; trans,trans-Farnesyl phosphate; Isopentenyl phosphate; (R)-Mevalonate 3-phosphate; (R)-Mevalonate 3,5-bisphosphate; trans-Anhydromevalonate 5-phosphate

## Modules complete in this genome
* C10-C20 isoprenoid biosynthesis, bacteria (M00364)

## Related pathways
* Glycolysis / Gluconeogenesis; Ubiquinone and other terpenoid-quinone biosynthesis; Cysteine and methionine metabolism; Carotenoid biosynthesis
